Pathway: Xylene degradation - Methylorubrum zatmanii
KEGG pathway mza00622
Organism: Methylorubrum zatmanii (Prokaryotes > Bacteria > Alphaproteobacteria > Methylorubrum)
Derived from the reference map by orthology, which does not show that the pathway is active here.
Class: Metabolism > Xenobiotics biodegradation and metabolism

Reactions
- 4-Methylcatechol => 2-Hydroxy-5-methyl-cis,cis-muconic semialdehyde. 4-Methylcatechol + Oxygen <=> 2-Hydroxy-5-methyl-cis,cis-muconic semialdehyde (R05295, EC 1.13.11.2). Catalysed by catechol 2,3-dioxygenase: B2G69_02210.
- 2-Hydroxy-5-methyl-cis,cis-muconate <=> 2-Oxo-5-methyl-cis-muconate (R05389, EC 5.3.2.6). Catalysed by 4-oxalocrotonate tautomerase: B2G69_25975.
- 2,3-Dihydroxytoluene => 2-Hydroxy-6-keto-2,4-heptadienoate. 2,3-Dihydroxytoluene + Oxygen <=> 2-Hydroxy-6-keto-2,4-heptadienoate (R04089, EC 1.13.11.2). Catalysed by catechol 2,3-dioxygenase: B2G69_02210.
